Thiamine metabolism in unclassified Clostridiales 4 (metagenomic species pangenome msp_0911)
Subsystem of Gut microbiome atlas model msp_0911, a genome-scale metabolic model of unclassified Clostridiales 4 (metagenomic species pangenome msp_0911). It holds 10 reactions.
The model file names no subsystems; reactions are grouped by the subsystem or pathway that their identifiers have in BiGG, VMH, KEGG or MetaCyc, so a group may be only a fragment of its pathway.

1. ATP:4-amino-5-hydroxymethyl-2-methylpyrimidine 5-phosphotransferase (rxn02484), EC 2.7.1.49
   ATP + Toxopyrimidine -> ADP + 4-Amino-5-phosphomethyl-2-methylpyrimidine  (cytosol)

2. ATP:4-amino-2-methyl-5-phosphomethylpyrimidine phosphotransferase (rxn03108), EC 2.7.4.7
   ATP + 4-Amino-5-phosphomethyl-2-methylpyrimidine <-> ADP + 4-Amino-2-methyl-5-diphosphomethylpyrimidine  (cytosol)

3. 2-Methyl-4-amino-5-hydroxymethylpyrimidine-diphosphate:4-methyl-5- (rxn02305), EC 2.5.1.3
   H+ + 4-Methyl-5--2-phosphoethyl-thiazole + 4-Amino-2-methyl-5-diphosphomethylpyrimidine <-> PPi + Thiamine phosphate  (cytosol)

4. thiamin phosphatase, extracellular (rxn01539), EC 3.1.3.-, 3.1.3.2
   H2O + Thiamine phosphate -> Phosphate + H+ + Thiamin  (cytosol)

5. ATP:thiamin pyrophosphotransferase (rxn00440), EC 2.7.6.2
   ATP + Thiamin -> AMP + TPP  (cytosol)

6. Thiamin diphosphate phosphohydrolase (rxn00436), EC 3.6.1.15
   H2O + TPP -> Phosphate + H+ + Thiamine phosphate  (cytosol)

7. ATP:thiamin pyrophosphotransferase (rxn00437), EC 2.7.4.15, 2.7.6.2
   ATP + TPP <-> ADP + Thiamin triphosphate  (cytosol)

8. ATP:4-methyl-5-(2-hydroxyethyl)-thiazole 2-phosphotransferase (rxn03075), EC 2.7.1.50
   ATP + 4-Methyl-5--2-hydroxyethyl-thiazole -> ADP + 4-Methyl-5--2-phosphoethyl-thiazole  (cytosol)

9. 1-Deoxy-D-xylulose-5-phosphate pyruvate-lyase (carboxylating) (rxn03909), EC 2.2.1.7
   Pyruvate + H+ + Glyceraldehyde3-phosphate -> CO2 + 1-deoxy-D-xylulose5-phosphate  (cytosol)

10. L-cysteine:[ThiI] sulfurtransferase (rxn07292), EC 2.8.1.7
   L-Cysteine + C15811 <-> L-Alanine + C15812  (cytosol)